Organism: Cardamine hirsuta
Source: MapMan bin assignment (PLAZA 5.0)

Genes assigned to this bin (2):
- CARHR058010
- CARHR215550

MapMan bin: Protein biosynthesis > translation initiation > Pre-Initiation Complex (PIC) module > eIF3 mRNA-to-PIC binding complex > component eIF3j
Identifier: 17.4.1.3.10
Parent bin: Protein biosynthesis > translation initiation > Pre-Initiation Complex (PIC) module > eIF3 mRNA-to-PIC binding complex
